GMP biosynthesis in Jeotgalibaca ciconiae

Class: Purine metabolism. Proteins placed by automatic annotation (unreviewed entries).

Sub-pathway: GMP from XMP (L-Gln route)
Step 1 of 1: GMP synthase (glutamine-hydrolyzing) (EC 6.3.5.2). Genes: guaA (EJN90_01150, A0A3S9H7Q9)
  XMP + L-glutamine + ATP + H2O = GMP + L-glutamate + AMP + diphosphate + 2 H(+) [RHEA:11680]
